A KEGG organism pathway
Organism: Radiobacillus deserti (Prokaryotes > Bacteria > Bacilli > Radiobacillus)
Genes are placed on KEGG's reference pathway by orthology. The organism may not use every step.

Reactions:
UDP-N-acetyl-alpha-D-glucosamine => UDP-N-acetyl-3-(1-carboxyvinyl)-D-glucosamine. Phosphoenolpyruvate + UDP-N-acetyl-alpha-D-glucosamine <=> UDP-N-acetyl-3-(1-carboxyvinyl)-D-glucosamine + Orthophosphate (R00660, EC 2.5.1.7). Catalysed by UDP-N-acetylglucosamine 1-carboxyvinyltransferase: murA (FN924_16590), FN924_16780.
UDP-N-acetyl-3-(1-carboxyvinyl)-D-glucosamine => UDP-N-acetylmuramate. UDP-N-acetylmuramate + NAD+ <=> UDP-N-acetyl-3-(1-carboxyvinyl)-D-glucosamine + NADH + H+ (R03191, EC 1.3.1.98). Catalysed by UDP-N-acetylmuramate dehydrogenase: murB (FN924_02040).
UDP-N-acetylmuramate => UDP-N-acetylmuramoyl-L-alanine. ATP + UDP-N-acetylmuramate + L-Alanine <=> ADP + Orthophosphate + UDP-N-acetylmuramoyl-L-alanine (R03193, EC 6.3.2.8). Catalysed by UDP-N-acetylmuramate--alanine ligase: FN924_12300.
UDP-N-acetylmuramoyl-L-alanine => UDP-N-acetylmuramoyl-L-alanyl-D-glutamate. ATP + UDP-N-acetylmuramoyl-L-alanine + D-Glutamate <=> ADP + Orthophosphate + UDP-N-acetylmuramoyl-L-alanyl-D-glutamate (R02783, EC 6.3.2.9). Catalysed by UDP-N-acetylmuramoylalanine--D-glutamate ligase: FN924_07875.
UDP-N-acetylmuramoyl-L-alanyl-gamma-D-glutamyl-L-lysine + D-Alanyl-D-alanine => UDPMurNAc(oyl-L-Ala-D-gamma-Glu-L-Lys-D-Ala-D-Ala). ATP + UDP-N-acetylmuramoyl-L-alanyl-gamma-D-glutamyl-L-lysine + D-Alanyl-D-alanine <=> ADP + Orthophosphate + UDPMurNAc(oyl-L-Ala-D-gamma-Glu-L-Lys-D-Ala-D-Ala) (R04573, EC 6.3.2.10). Catalysed by UDP-N-acetylmuramoyl-tripeptide--D-alanyl-D-alanine ligase: FN924_07865.
UDPMurNAc(oyl-L-Ala-D-gamma-Glu-L-Lys-D-Ala-D-Ala) + di-trans,poly-cis-Undecaprenyl phosphate => MurAc(oyl-L-Ala-D-gamma-Glu-L-Lys-D-Ala-D-Ala)-diphospho-undecaprenol. UDPMurNAc(oyl-L-Ala-D-gamma-Glu-L-Lys-D-Ala-D-Ala) + di-trans,poly-cis-Undecaprenyl phosphate <=> UMP + MurAc(oyl-L-Ala-D-gamma-Glu-L-Lys-D-Ala-D-Ala)-diphospho-undecaprenol (R05629, EC 2.7.8.13). Catalysed by phospho-N-acetylmuramoyl-pentapeptide-transferase: FN924_07870.
MurAc(oyl-L-Ala-D-gamma-Glu-L-Lys-D-Ala-D-Ala)-diphospho-undecaprenol => Undecaprenyl-diphospho-N-acetylmuramoyl-(N-acetylglucosamine)-L-alanyl-gamma-D-glutamyl-L-lysyl-D-alanyl-D-alanine. MurAc(oyl-L-Ala-D-gamma-Glu-L-Lys-D-Ala-D-Ala)-diphospho-undecaprenol + UDP-N-acetyl-alpha-D-glucosamine <=> Undecaprenyl-diphospho-N-acetylmuramoyl-(N-acetylglucosamine)-L-alanyl-gamma-D-glutamyl-L-lysyl-D-alanyl-D-alanine + UDP (R05662, EC 2.4.1.227). Catalysed by UDP-N-acetylglucosamine--N-acetylmuramyl-(pentapeptide) pyrophosphoryl-undecaprenol N-acetylglucosamine transferase: FN924_05185.
UDP-N-acetylmuramoyl-L-alanyl-D-glutamate => UDP-N-acetylmuramoyl-L-alanyl-gamma-D-glutamyl-meso-2,6-diaminopimelate. ATP + UDP-N-acetylmuramoyl-L-alanyl-D-glutamate + meso-2,6-Diaminoheptanedioate <=> ADP + Orthophosphate + UDP-N-acetylmuramoyl-L-alanyl-gamma-D-glutamyl-meso-2,6-diaminopimelate (R02788, EC 6.3.2.13). Catalysed by UDP-N-acetylmuramoyl-L-alanyl-D-glutamate--2,6-diaminopimelate ligase: FN924_07860.
UDP-N-acetylmuramoyl-L-alanyl-gamma-D-glutamyl-meso-2,6-diaminopimelate + D-Alanyl-D-alanine => UDP-N-acetylmuramoyl-L-alanyl-D-glutamyl-6-carboxy-L-lysyl-D-alanyl-D-alanine. ATP + UDP-N-acetylmuramoyl-L-alanyl-gamma-D-glutamyl-meso-2,6-diaminopimelate + D-Alanyl-D-alanine <=> ADP + Orthophosphate + UDP-N-acetylmuramoyl-L-alanyl-D-glutamyl-6-carboxy-L-lysyl-D-alanyl-D-alanine (R04617, EC 6.3.2.10). Catalysed by UDP-N-acetylmuramoyl-tripeptide--D-alanyl-D-alanine ligase: FN924_07865.
UDP-N-acetylmuramoyl-L-alanyl-D-glutamyl-6-carboxy-L-lysyl-D-alanyl-D-alanine + di-trans,poly-cis-Undecaprenyl phosphate => Undecaprenyl-diphospho-N-acetylmuramoyl-L-alanyl-D-glutamyl-meso-2,6-diaminopimeloyl-D-alanyl-D-alanine. UDP-N-acetylmuramoyl-L-alanyl-D-glutamyl-6-carboxy-L-lysyl-D-alanyl-D-alanine + di-trans,poly-cis-Undecaprenyl phosphate <=> UMP + Undecaprenyl-diphospho-N-acetylmuramoyl-L-alanyl-D-glutamyl-meso-2,6-diaminopimeloyl-D-alanyl-D-alanine (R05630, EC 2.7.8.13). Catalysed by phospho-N-acetylmuramoyl-pentapeptide-transferase: FN924_07870.
Undecaprenyl-diphospho-N-acetylmuramoyl-L-alanyl-D-glutamyl-meso-2,6-diaminopimeloyl-D-alanyl-D-alanine => Undecaprenyl-diphospho-N-acetylmuramoyl-(N-acetylglucosamine)-L-alanyl-D-glutamyl-meso-2,6-diaminopimeloyl-D-alanyl-D-alanine. Undecaprenyl-diphospho-N-acetylmuramoyl-L-alanyl-D-glutamyl-meso-2,6-diaminopimeloyl-D-alanyl-D-alanine + UDP-N-acetyl-alpha-D-glucosamine <=> Undecaprenyl-diphospho-N-acetylmuramoyl-(N-acetylglucosamine)-L-alanyl-D-glutamyl-meso-2,6-diaminopimeloyl-D-alanyl-D-alanine + UDP (R05032, EC 2.4.1.227). Catalysed by UDP-N-acetylglucosamine--N-acetylmuramyl-(pentapeptide) pyrophosphoryl-undecaprenol N-acetylglucosamine transferase: FN924_05185.
UDP-N-acetyl-3-(1-carboxyvinyl)-D-glucosamine => UDP-N-acetylmuramate. UDP-N-acetylmuramate + NADP+ <=> UDP-N-acetyl-3-(1-carboxyvinyl)-D-glucosamine + NADPH + H+ (R03192, EC 1.3.1.98). Catalysed by UDP-N-acetylmuramate dehydrogenase: murB.
D-Alanine <=> D-Alanyl-D-alanine. ATP + 2 D-Alanine <=> ADP + Orthophosphate + D-Alanyl-D-alanine (R01150, EC 6.3.2.4). Catalysed by D-alanine-D-alanine ligase: ddlA (FN924_01960).
di-trans,poly-cis-Undecaprenol => di-trans,poly-cis-Undecaprenyl phosphate. ATP + di-trans,poly-cis-Undecaprenol <=> ADP + di-trans,poly-cis-Undecaprenyl phosphate (R05626, EC 2.7.1.66). Catalysed by undecaprenol kinase: FN924_10870.
trans,trans-Farnesyl diphosphate => di-trans,poly-cis-Undecaprenyl diphosphate. trans,trans-Farnesyl diphosphate + 8 Isopentenyl diphosphate <=> di-trans,poly-cis-Undecaprenyl diphosphate + 8 Diphosphate (R06447, EC 2.5.1.31). Catalysed by undecaprenyl diphosphate synthase: FN924_08495.
di-trans,poly-cis-Undecaprenyl diphosphate => di-trans,poly-cis-Undecaprenyl phosphate. di-trans,poly-cis-Undecaprenyl diphosphate + H2O <=> di-trans,poly-cis-Undecaprenyl phosphate + Orthophosphate (R05627, EC 3.6.1.27). Catalysed by undecaprenyl-diphosphatase: FN924_05070, FN924_06090.

Other genes on the map:
FN924_09680: PBP1A family penicillin-binding protein [K05366; EC 2.4.99.28, 3.4.16.4]
FN924_05860: PBP1A family penicillin-binding protein [K12555; EC 2.4.99.28, 3.4.16.4]
FN924_16845: PBP1A family penicillin-binding protein [K21464; EC 2.4.99.28, 3.4.16.4]
FN924_07850: penicillin-binding protein [K08724]
FN924_07855: stage V sporulation protein D [K08384]
FN924_10710: penicillin-binding protein 2 [K21465]
FN924_10110: D-alanyl-D-alanine carboxypeptidase [K07258; EC 3.4.16.4]
FN924_10180: D-alanyl-D-alanine carboxypeptidase [K07258; EC 3.4.16.4]
FN924_00060: D-alanyl-D-alanine carboxypeptidase [K07258; EC 3.4.16.4]
FN924_04500: serine hydrolase [K21469; EC 3.4.16.4]
FN924_15090: beta-lactamase family protein [K21469; EC 3.4.16.4]
vanY (FN924_04290): VanY-A/VanY-F/VanY-M family D-Ala-D-Ala carboxypeptidase [K07260; EC 3.4.17.14]
FN924_05620: M15 family metallopeptidase [K07260; EC 3.4.17.14]
FN924_12240: penicillin-binding protein [K03693]

This pathway is Peptidoglycan biosynthesis - Radiobacillus deserti.
KEGG pathway aqt00550
Class: Metabolism > Glycan biosynthesis and metabolism

Peptidoglycan is a macromolecule made of long aminosugar strands cross-linked by short peptides. It forms the cell wall in bacteria surrounding the cytoplasmic membrane. The glycan strands are typically comprised of repeating N-acetylglucosamine (GlcNAc) and N-acetylmuramic acid (MurNAc) disaccharides. Each MurNAc is linked to a peptide of three to five amino acid residues. Disaccharide subunits are first assembled on the cytoplasmic side of the bacterial membrane on a polyisoprenoid anchor (lipid I and II). Polymerization of disaccharide subunits by transglycosylases and cross-linking of glycan strands by transpeptidases occur on the other side of the membrane. Bacterial cell wall biosynthesis inhibitors form a major class of antibiotics.
